L-valine biosynthesis in Prosthecobacter vanneervenii

Class: Amino-acid biosynthesis. Proteins placed by automatic annotation (unreviewed entries).

Sub-pathway: L-valine from pyruvate
Step 1 of 4: acetolactate synthase (EC 2.2.1.6). Genes: HNQ65_003038 (A0A7W7YCP8), HNQ65_003040 (A0A7W8DKS6)
  2 pyruvate + H(+) = (2S)-2-acetolactate + CO2 [RHEA:25249]
Step 2 of 4: ketol-acid reductoisomerase (NADP(+)) (EC 1.1.1.86); ketol-acid reductoisomerase [NAD(P)(+)] (EC 1.1.1.383). Genes: ilvC (HNQ65_004455, A0A7W8DM47)
  (2R)-2,3-dihydroxy-3-methylbutanoate + NADP(+) = (2S)-2-acetolactate + NADPH + H(+) [RHEA:22068]
  (2R,3R)-2,3-dihydroxy-3-methylpentanoate + NADP(+) = (S)-2-ethyl-2-hydroxy-3-oxobutanoate + NADPH + H(+) [RHEA:13493]
Step 3 of 4: dihydroxy-acid dehydratase (EC 4.2.1.9). Genes: ilvD (HNQ65_000871, A0A7W7Y8D9), ilvD (HNQ65_003649, A0A7W7YDA8)
  (2R)-2,3-dihydroxy-3-methylbutanoate = 3-methyl-2-oxobutanoate + H2O [RHEA:24809]
  (2R,3R)-2,3-dihydroxy-3-methylpentanoate = (S)-3-methyl-2-oxopentanoate + H2O [RHEA:27694]
Step 4 of 4: branched-chain-amino-acid transaminase (EC 2.6.1.42). Genes: ilvE (HNQ65_004806, A0A7W7YFG4)
  L-valine + 2-oxoglutarate = 3-methyl-2-oxobutanoate + L-glutamate [RHEA:24813]
  L-leucine + 2-oxoglutarate = 4-methyl-2-oxopentanoate + L-glutamate [RHEA:18321]
  L-isoleucine + 2-oxoglutarate = (S)-3-methyl-2-oxopentanoate + L-glutamate [RHEA:24801]
